A KEGG organism pathway
Organism: Yoonia algicola (Prokaryotes > Bacteria > Alphaproteobacteria > Yoonia)
The steps and any description are KEGG's general ones. This genome's genes are matched to them by orthology.
Only part of this genome's gene assignments is listed here.

## Genes
  ligA (AABB28_04975): DNA ligase (NAD+) [K01972; EC 6.5.1.2]
  dnaG (AABB28_09160): DNA primase [K02316; EC 2.7.7.101]
  polA (AABB28_10730): DNA polymerase I [K02335; EC 2.7.7.7]
  dnaE (AABB28_17695): DNA polymerase III subunit alpha [K02337; EC 2.7.7.7]
  dnaN (AABB28_12855): DNA polymerase III subunit beta [K02338; EC 2.7.7.7]
  holA (AABB28_15055): DNA polymerase III subunit delta [K02340; EC 2.7.7.7]
  AABB28_04520: 3'-5' exonuclease [K02342; EC 2.7.7.7]
  ssb (AABB28_05670): single-strand DNA-binding protein [K03111]
  rnhA (AABB28_17330): ribonuclease HI [K03469; EC 3.1.26.4]

This pathway is DNA replication - Yoonia algicola.
KEGG pathway yag03030
Class: Genetic Information Processing > Replication and repair
